L-isoleucine biosynthesis in Halobellus limi

Class: Amino-acid biosynthesis. Proteins placed by automatic annotation (unreviewed entries).

Sub-pathway: L-isoleucine from 2-oxobutanoate
Step 1 of 4: acetolactate synthase (EC 2.2.1.6). Genes: SAMN04488133_0639 (A0A1H5UL38)
  2 pyruvate + H(+) = (2S)-2-acetolactate + CO2 [RHEA:25249]
Step 2 of 4: ketol-acid reductoisomerase (NADP(+)) (EC 1.1.1.86); ketol-acid reductoisomerase [NAD(P)(+)] (EC 1.1.1.383); ketol-acid reductoisomerase (NAD(+)) (EC 1.1.1.382). Genes: ilvC (SAMN04488133_0641, A0A1H5UNK8)
  (2R)-2,3-dihydroxy-3-methylbutanoate + NADP(+) = (2S)-2-acetolactate + NADPH + H(+) [RHEA:22068]
  (2R,3R)-2,3-dihydroxy-3-methylpentanoate + NADP(+) = (S)-2-ethyl-2-hydroxy-3-oxobutanoate + NADPH + H(+) [RHEA:13493]
  (2R)-2,3-dihydroxy-3-methylbutanoate + NAD(+) = (2S)-2-acetolactate + NADH + H(+) [RHEA:30627]
Step 3 of 4: dihydroxy-acid dehydratase (EC 4.2.1.9). Genes: ilvD (SAMN04488133_0513, A0A1H5U8F4)
  (2R)-2,3-dihydroxy-3-methylbutanoate = 3-methyl-2-oxobutanoate + H2O [RHEA:24809]
  (2R,3R)-2,3-dihydroxy-3-methylpentanoate = (S)-3-methyl-2-oxopentanoate + H2O [RHEA:27694]
Step 4 of 4: branched-chain-amino-acid transaminase (EC 2.6.1.42). Genes: ilvE (SAMN04488133_1037, A0A1H5VRM4)
  L-valine + 2-oxoglutarate = 3-methyl-2-oxobutanoate + L-glutamate [RHEA:24813]
  L-leucine + 2-oxoglutarate = 4-methyl-2-oxopentanoate + L-glutamate [RHEA:18321]
  L-isoleucine + 2-oxoglutarate = (S)-3-methyl-2-oxopentanoate + L-glutamate [RHEA:24801]

Not placed at a step:
Other members. Genes: SAMN04488133_0640 (A0A1H5UMU2)
